Tricarboxylic acid cycle in Penicillium antarcticum

Class: Carbohydrate metabolism. Proteins placed by automatic annotation (unreviewed entries).

Sub-pathway: succinate from succinyl-CoA (ligase route)
Step 1 of 1: succinate--CoA ligase (ADP-forming) (EC 6.2.1.5). Genes: PENANT_c055G01251 (A0A1V6PRG1), PENANT_c020G01853 (A0A1V6Q084)
  succinate + ATP + CoA = succinyl-CoA + ADP + phosphate [RHEA:17661]

Sub-pathway: fumarate from succinate (eukaryal route)
Step 1 of 1: succinate dehydrogenase (EC 1.3.5.1). Genes: PENANT_c017G07514 (A0A1V6Q3H9), PENANT_c007G00824 (A0A1V6QBS6)
  a quinone + succinate = fumarate + a quinol [RHEA:40523]

Not placed at a step:
Other members. Genes: PENANT_c003G08071 (A0A1V6QHW7)
